Organism: Mus musculus (translated from human by orthology)
Evidence: text mining, prediction, high-throughput screens or automatic expansion of pathway diagrams; not curated as such by hand

Text-mined or predicted regulation:
Cdk2 (Cyclin-dependent kinase 2) acts on [this gene product] [NetworKIN; PMID 17570479]
Mapk14 (Mitogen-activated protein kinase 14) acts on [this gene product] [NetworKIN; PMID 17570479]
Atf6 (Cyclic AMP-dependent transcription factor ATF-6 alpha) induces transcription of [this gene product] [GEREDB; PMID 18319259]
Esr1 (Estrogen receptor) regulates transcription of [this gene product] [HTRIdb, PAZAR, DoRothEA confidence D; PMID 18414489]
Foxp1 induces transcription of [this gene product] [ExTRI; PMID 21606195]
Gata2 (Endothelial transcription factor GATA-2) induces transcription of [this gene product] [GEREDB, PAZAR, DoRothEA confidence D; PMID 15448146]
Hesx1 (Homeobox expressed in ES cells 1) induces transcription of [this gene product] [ExTRI; PMID 21606195]
Hnf4a (Hepatocyte nuclear factor 4-alpha) induces transcription of [this gene product] [ExTRI, HOCOMOCO, JASPAR, PAZAR, ReMap, DoRothEA confidence B; PMID 21298017]
Nfatc4 (Nuclear factor of activated T-cells, cytoplasmic 4) induces transcription of [this gene product] [ExTRI; PMID 21606195]
Transcription factors without a cited paper, each regulates transcription of [this gene product]: Arid2, Atf4, Clock, Elf1, Foxm1, Hnf4g, Irf1, Irf2, Irf4, Meis1, Pgr, Runx3, Sox10, Spib, Tp73 [ReMap, DoRothEA confidence D]; Atf3, Sox13 [ARACNe-GTEx, ReMap, DoRothEA confidence C]; Cebpa [PAZAR, ReMap, DoRothEA confidence B]; Ctcf, Ets1, Fos, Foxa1, Gata3, Sox2, Stat1, Tfap2c [PAZAR, DoRothEA confidence D]; Jund, Usf1 [ENCODE-proximal]; Klf4 [JASPAR, ReMap, DoRothEA confidence C]; Mitf [HOCOMOCO, PAZAR, DoRothEA confidence C]; Spi1 [ENCODE-proximal, JASPAR, PAZAR, ReMap, DoRothEA confidence B]; Yy1 [ENCODE-proximal, ReMap, DoRothEA confidence D]
Phosphorylation at Ser108 by Mapk14 [KEA; PMID 17570479]
Phosphorylation at Ser112 by Gsk3b [KEA; PMID 17570479]; Mapk14 [KEA; PMID 17570479]; Cdk2 [KEA; PMID 17570479]

Target: Rcan1
Identifier: Q9JHG6
Protein name: Calcipressin-1